Pinene, camphor and geraniol degradation - Clavibacter phaseoli
KEGG pathway cpha00907
Organism: Clavibacter phaseoli (Prokaryotes > Bacteria > Actinomycetota > Clavibacter)
Derived from the reference map by orthology, which does not show that the pathway is active here.
Class: Metabolism > Metabolism of terpenoids and polyketides

[Reactions]
  7-Methyl-3-oxo-6-octenoyl-CoA => 5-Methylhex-4-enoyl-CoA. 7-Methyl-3-oxo-6-octenoyl-CoA + CoA <=> 5-Methylhex-4-enoyl-CoA + Acetyl-CoA (R08091, EC 2.3.1.16). Catalysed by acetyl-CoA acyltransferase: FGI33_04840.
  5-Methyl-3-oxo-4-hexenoyl-CoA => 3-Methylcrotonyl-CoA. 5-Methyl-3-oxo-4-hexenoyl-CoA + CoA <=> 3-Methylcrotonyl-CoA + Acetyl-CoA (R08095, EC 2.3.1.16). Catalysed by acetyl-CoA acyltransferase: FGI33_04840.
